Fatty acid biosynthesis in Liberibacter crescens BT-1

Class: Lipid metabolism. Proteins placed by automatic annotation (unreviewed entries).

Member: enoyl-[acyl-carrier-protein] reductase (NADH) (EC 1.3.1.9). Genes: B488_01060 (L0ERJ0), B488_02950 (L0EUE5)
  a 2,3-saturated acyl-[ACP] + NAD(+) = a (2E)-enoyl-[ACP] + NADH + H(+) [RHEA:10240]
Member: beta-ketoacyl-[acyl-carrier-protein] synthase III (EC 2.3.1.180). Genes: fabH (B488_03640, L0ETR3)
  malonyl-[ACP] + acetyl-CoA + H(+) = 3-oxobutanoyl-[ACP] + CO2 + CoA [RHEA:12080]
Member: 3-hydroxyacyl-[acyl-carrier-protein] dehydratase (EC 4.2.1.59). Genes: B488_01080 (L0EUP6)
  a (3R)-hydroxyacyl-[ACP] = a (2E)-enoyl-[ACP] + H2O [RHEA:13097]
Member: 3-oxoacyl-[acyl-carrier-protein] reductase (EC 1.1.1.100). Genes: B488_10120 (L0EU03)
  a (3R)-hydroxyacyl-[ACP] + NADP(+) = a 3-oxoacyl-[ACP] + NADPH + H(+) [RHEA:17397]
Member: beta-ketoacyl-[acyl-carrier-protein] synthase I (EC 2.3.1.41); beta-ketoacyl-[acyl-carrier-protein] synthase II (EC 2.3.1.179). Genes: B488_10100 (L0EVP6)
  a fatty acyl-[ACP] + malonyl-[ACP] + H(+) = a 3-oxoacyl-[ACP] + holo-[ACP] + CO2 [RHEA:22836]
  (9Z)-hexadecenoyl-[ACP] + malonyl-[ACP] + H(+) = 3-oxo-(11Z)-octadecenoyl-[ACP] + holo-[ACP] + CO2 [RHEA:55040]
Other members. Genes: B488_09100 (L0EVC1), acpP (B488_09760, L0EWD9), acpP (B488_10110, L0EWJ3)
